Pyridoxal 5'-phosphate biosynthesis in Corynebacterium appendicis CIP 107643

Class: Cofactor biosynthesis. Proteins placed by automatic annotation (unreviewed entries).

Member: pyridoxal 5'-phosphate synthase (glutamine hydrolyzing) (EC 4.3.3.6). Genes: pdxS (SAMN05444817_102240, A0A1N7IWY9)
  aldehydo-D-ribose 5-phosphate + D-glyceraldehyde 3-phosphate + L-glutamine = pyridoxal 5'-phosphate + L-glutamate + phosphate + 3 H2O + H(+) [RHEA:31507]
